# Escherichia fergusonii RHB02-C22

Carbohydrate-active enzymes of this genome, by CAZy family (locus or protein name [GenBank protein]).
Taxonomy ID: 564
Lineage: cellular organisms; Bacteria; Pseudomonadati; Pseudomonadota; Gammaproteobacteria; Enterobacterales; Enterobacteriaceae; Escherichia
Glycoside Hydrolases (GH) in 45 proteins; GlycosylTransferases (GT) in 43 proteins; Carbohydrate Esterases (CE) in 5 proteins; Carbohydrate-Binding Modules (CBM) in 8 proteins

GH1 (4): HVV54_17205 (BglA) [QMQ71866.1]; HVV54_21875 (BglB) [QMQ72725.1]; HVV54_04500 (AscB) [QMQ69533.1]; HVV54_22185 [QMQ72782.1]
GH2 (1): HVV54_16485 [QMQ71736.1]
GH3 (2): HVV54_14245 (BglX) [QMQ71327.1]; HVV54_12595 (NagZ) [QMQ71029.1]
GH4 (2): HVV54_22085 [QMQ72763.1]; HVV54_09975 (CelF) [QMQ70551.1]
GH8 (1): HVV54_20485 (BcsZ) [QMQ72475.1]
GH13 (4): HVV54_08910 (AmyA) [QMQ70353.1]; HVV54_20730 (MalS) [QMQ72521.1]; HVV54_11695 (YcjM) [QMQ70865.1]; HVV54_01895 (TreC) [QMQ69050.1]
GH19 (2): HVV54_09635 [QMQ70487.1]; HVV54_06115 [QMQ69825.1]
GH23 (6): HVV54_23755 [QMQ73254.1]; HVV54_17530 (MltC) [QMQ73020.1]; HVV54_00865 [QMQ68856.1]; HVV54_05355 (MltF) [QMQ69682.1]; HVV54_12290 (EmtA) [QMQ70974.1]; HVV54_02740 (SltY) [QMQ69202.1]
GH23+CBM50+CBM50 (1): HVV54_03945 (MltD) [QMQ69428.1]
GH24 (3): HVV54_23655 [QMQ73234.1]; HVV54_02475 [QMQ69157.1]; HVV54_07785 [QMQ70141.1]
GH25 (1): HVV54_14095 [QMQ71299.1]
GH37 (2): HVV54_12275 [QMQ70971.1]; HVV54_20420 (TreF) [QMQ72462.1]
GH38 (1): HVV54_15065 (MngB) [QMQ71474.1]
GH65 (1): HVV54_11660 [QMQ70858.1]
GH73 (1): HVV54_12715 (FlgJ) [QMQ71052.1]
GH77 (1): HVV54_19890 (MalQ) [QMQ72364.1]
GH102 (1): HVV54_04035 (MltA) [QMQ69442.1]
GH103 (1): HVV54_04550 (MltB) [QMQ69542.1]
GH104 (1): HVV54_00060 [QMQ68713.1]
GH186 (2): HVV54_12865 (MdoG) [QMQ72975.1]; HVV54_10860 [QMQ70712.1]
GHnc (3): HVV54_20725 [QMQ72520.1]; HVV54_23295 [QMQ73157.1]; HVV54_12640 (YceG) [QMQ71037.1]
GT2 (11): HVV54_20925 [QMQ72560.1]; HVV54_13860 (WcaE) [QMQ71257.1]; HVV54_13880 (WcaA) [QMQ71261.1]; HVV54_12860 (MdoH) [QMQ71079.1]; HVV54_13745 [QMQ72986.1]; HVV54_13755 [QMQ71237.1]; HVV54_20250 [QMQ72433.1]; HVV54_20495 (BcsA) [QMQ72477.1]; HVV54_07290 (ArnC) [QMQ70048.1]; HVV54_12990 (PgaC) [QMQ71103.1]; HVV54_08885 (BcsA) [QMQ70349.1]
GT4 (7): HVV54_22380 (WaaB) [QMQ72817.1]; HVV54_13835 (WcaI) [QMQ71253.1]; HVV54_22365 (RfaG) [QMQ72814.1]; HVV54_13805 (WcaL) [QMQ71247.1]; HVV54_13870 (WcaC) [QMQ71259.1]; HVV54_22405 [QMQ72822.1]; HVV54_13045 [QMQ71113.1]
GT5 (1): HVV54_19995 (GlgA) [QMQ72383.1]
GT8 (2): HVV54_22385 (WaaO) [QMQ72818.1]; HVV54_22390 (RfaJ) [QMQ72819.1]
GT9 (3): HVV54_22360 (RfaQ) [QMQ72813.1]; HVV54_22420 (RfaF) [QMQ72825.1]; HVV54_22415 (RfaC) [QMQ72824.1]
GT19 (1): HVV54_03795 (LpxB) [QMQ69404.1]
GT20 (1): HVV54_08730 (OtsA) [QMQ70318.1]
GT26 (1): HVV54_21410 (RffM) [QMQ72644.1]
GT28 (1): HVV54_03345 (MurG) [QMQ69319.1]
GT30 (1): HVV54_22355 (WaaA) [QMQ72812.1]
GT35 (2): HVV54_19990 (GlgP) [QMQ72382.1]; HVV54_19895 (MalP) [QMQ72365.1]
GT51 (4): HVV54_18940 (MtgA) [QMQ72186.1]; HVV54_05805 (PbpC) [QMQ69765.1]; HVV54_19775 (MrcA) [QMQ72341.1]; HVV54_03630 (MrcB) [QMQ69373.1]
GT56 (1): HVV54_21420 (RffT) [QMQ72646.1]
GT73 (1): HVV54_22400 (WaaZ) [QMQ72821.1]
GT83 (1): HVV54_07275 (ArnT) [QMQ70045.1]
GT119 (2): HVV54_03340 (FtsW) [QMQ69318.1]; HVV54_15630 (MrdB) [QMQ71575.1]
GT120 (1): HVV54_21415 (WzyE) [QMQ72645.1]
GT121 (1): HVV54_22410 (RfaL) [QMQ72823.1]
GTnc (1): HVV54_16975 (NrfB) [QMQ71824.1]
CE4+GH153 (1): HVV54_12985 (PgaB) [QMQ71102.1]
CE8 (1): HVV54_14875 [QMQ71446.1]
CE9 (2): HVV54_02070 (NagA) [QMQ69084.1]; HVV54_15430 (NagA) [QMQ71542.1]
CE11 (1): HVV54_03375 (LpxC) [QMQ69325.1]
CBM34+GH13 (1): HVV54_16310 (MalZ) [QMQ71705.1]
CBM48+GH13 (2): HVV54_20010 (GlgB) [QMQ72386.1]; HVV54_20005 (GlgX) [QMQ72385.1]
CBM50 (4): HVV54_17060 [QMQ71838.1]; HVV54_09170 (MepM) [QMQ70399.1]; HVV54_04855 (KbP) [QMQ69596.1]; HVV54_04330 (NlpD) [QMQ69499.1]